Nitrogen metabolism - Pseudomonas kurunegalensis
KEGG pathway pkk00910
Organism: Pseudomonas kurunegalensis (Prokaryotes > Bacteria > other Gammaproteobacteria > Pseudomonas)
Derived from the reference map by orthology, which does not show that the pathway is active here.
Class: Metabolism > Energy metabolism

The biological process of the nitrogen cycle is a complex interplay among different microorganisms catalyzing different reactions, where nitrogen is found in various oxidation states ranging from +5 in nitrate to -3 in ammonia. The core nitrogen cycle involves four reduction pathways and two oxidation pathways. Nitrogen fixation is the process of reducing atmospheric molecular nitrogen to ammonia, a biologically useful reduced form incorporated into amino acids and other vital compounds. The ability of fixing atmospheric nitrogen by the nitrogenase enzyme complex is present in restricted prokaryotes (diazotrophs). The other reduction pathways are assimilatory nitrate reduction and dissimilatory nitrate reduction both for conversion to ammonia, and denitrification. Denitrification is a respiration in which nitrate or nitrite is reduced as a terminal electron acceptor under low oxygen or anoxic conditions, producing gaseous nitrogen compounds (N2, NO and N2O) to the atmosphere. The two oxidation pathways are nitrification and anaerobic ammonium oxidation (anammox). Nitrification is the oxidation of ammonia (NH3) with oxygen into nitrite followed by the oxidation of nitrite into nitrate. The first step is performed by ammonia-oxidizing microorganisms (e.g., Nitrosomonas and Nitrosococcus) and the second step by nitrite-oxidizing microorganisms (e.g., Nitrobacter). Anammox is a biochemical process of oxidizing ammonium (NH4+) into dinitrogen gas (N2) using nitrite as an electron acceptor. It occurs in the anammoxosome, a membrane bound compartment inside the cytoplasm, of anammox bacteria (e.g., Planctomycetes).

Reactions
* Nitrite => Ammonia. Ammonia + 3 NAD+ + 2 H2O <=> Nitrite + 3 NADH + 3 H+ (R00787, EC 1.7.1.15, 1.7.1.4). Catalysed by nitrite reductase (NADH) large subunit: nirB (QQ992_06605); nitrite reductase (NADH) small subunit: nirD (QQ992_06610); nitrite reductase [NAD(P)H] small subunit: QQ992_13740.
* Nitrite => Ammonia. Ammonia + 3 NADP+ + 2 H2O <=> Nitrite + 3 NADPH + 3 H+ (R00789, EC 1.7.1.4). Catalysed by nitrite reductase [NAD(P)H] small subunit: QQ992_13740.
* Carbamoyl phosphate => Carbamate. ATP + Carbamate <=> ADP + Carbamoyl phosphate (R01395, EC 2.7.2.2). Catalysed by carbamate kinase: arcC (QQ992_05280).
* Ammonia => L-Glutamine. ATP + L-Glutamate + Ammonia <=> ADP + Orthophosphate + L-Glutamine (R00253, EC 6.3.1.2). Catalysed by glutamine synthetase: QQ992_08850, glnT (QQ992_10845), QQ992_13325, QQ992_20320, QQ992_20925, glnA (QQ992_26175), QQ992_26915, QQ992_26920, QQ992_27510.
* L-Glutamate <=> Ammonia. L-Glutamate + NAD+ + H2O <=> 2-Oxoglutarate + Ammonia + NADH + H+ (R00243, EC 1.4.1.2). Catalysed by glutamate dehydrogenase: QQ992_08330.
* L-Glutamate <=> Ammonia. L-Glutamate + NADP+ + H2O <=> 2-Oxoglutarate + Ammonia + NADPH + H+ (R00248, EC 1.4.1.13, 1.4.1.4). Catalysed by glutamate dehydrogenase (NADP+): gdhA (QQ992_03720); glutamate synthase (NADPH) large chain: gltB (QQ992_26375); glutamate synthase (NADPH) small chain: QQ992_26370.
* L-Glutamine => L-Glutamate. 2 L-Glutamate + NADP+ <=> L-Glutamine + 2-Oxoglutarate + NADPH + H+ (R00114, EC 1.4.1.13). Catalysed by glutamate synthase (NADPH) large chain: gltB; glutamate synthase (NADPH) small chain: QQ992_26370.
* CO2 => HCO3-. HCO3- + H+ <=> CO2 + H2O (R10092, EC 4.2.1.1). Catalysed by carbonic anhydrase: QQ992_00265; carbonic anhydrase: QQ992_12370.
* 2-Nitropropane => Nitrite. Ethylnitronate + Oxygen + Reduced FMN <=> Acetaldehyde + Nitrite + FMN + H2O (R00025, EC 1.13.12.16). Catalysed by nitronate monooxygenase: QQ992_02425, QQ992_17865.

Other genes on the map
* QQ992_08390: nitrate/nitrite transporter [K02575]
